Pathway: Biosynthesis of unsaturated fatty acids - Nocardioides piscis
KEGG pathway npi01040
Organism: Nocardioides piscis (Prokaryotes > Bacteria > Actinomycetota > Nocardioides)
The steps and any description are KEGG's general ones. This genome's genes are matched to them by orthology.
Class: Metabolism > Lipid metabolism

Reactions
  (6Z,9Z,12Z,15Z,18Z,21Z)-Tetracosahexaenoyl-CoA => (2E,6Z,9Z,12Z,15Z,18Z,21Z)-Tetracosaheptaenoyl-CoA. (6Z,9Z,12Z,15Z,18Z,21Z)-Tetracosahexaenoyl-CoA + Oxygen <=> (2E,6Z,9Z,12Z,15Z,18Z,21Z)-Tetracosaheptaenoyl-CoA + Hydrogen peroxide (R07934, EC 1.3.3.6). Catalysed by acyl-CoA oxidase: G7071_03010.
  (6Z,9Z,12Z,15Z,18Z)-Tetracosapentaenoyl-CoA => (2E,6Z,9Z,12Z,15Z,18Z)-Tetracosahexaenoyl-CoA. (6Z,9Z,12Z,15Z,18Z)-Tetracosapentaenoyl-CoA + Oxygen <=> (2E,6Z,9Z,12Z,15Z,18Z)-Tetracosahexaenoyl-CoA + Hydrogen peroxide (R07950, EC 1.3.3.6). Catalysed by acyl-CoA oxidase: G7071_03010.
  Palmitoyl-CoA => Hexadecanoic acid. Palmitoyl-CoA + H2O <=> CoA + Hexadecanoic acid (R01274, EC 3.1.2.20). Catalysed by acyl-CoA thioesterase II: G7071_13970.
  Octadecanoyl-[acyl-carrier protein] => Oleoyl-[acyl-carrier protein]. Octadecanoyl-[acyl-carrier protein] + 2 Reduced ferredoxin + Oxygen + 2 H+ <=> Oleoyl-[acyl-carrier protein] + 2 Oxidized ferredoxin + 2 H2O (R03370, EC 1.14.19.2). Catalysed by acyl-[acyl-carrier protein] desaturase: G7071_01760.
  Links Stearoyl-CoA and Oleoyl-CoA. Stearoyl-CoA + NADPH + H+ + Oxygen <=> Oleoyl-CoA + NADP+ + 2 H2O (R12048, EC 1.14.19.-). Catalysed by NADPH-dependent stearoyl-CoA 9-desaturase: G7071_06180; stearoyl-CoA 9-desaturase NADPH oxidoreductase: G7071_01455, G7071_06175.
